Pathway: RNA degradation - Anaerotignum propionicum
KEGG pathway cpro03018
Organism: Anaerotignum propionicum (Prokaryotes > Bacteria > Clostridia > Anaerotignum)
The steps and any description are KEGG's general ones. This genome's genes are matched to them by orthology.
Class: Genetic Information Processing > Folding, sorting and degradation

Genes
- eno_2 (CPRO_25010): enolase [K01689; EC 4.2.1.11]
- pnp (CPRO_25180): polyribonucleotide nucleotidyltransferase [K00962; EC 2.7.7.8]
- rnr (CPRO_04820): ribonuclease R [K12573; EC 3.1.13.1]
- cshA_1 (CPRO_10660): DEAD-box ATP-dependent RNA helicase CshA [K05592; EC 5.6.2.7]
- CPRO_28940: hypothetical protein [K03628]
- rny_2 (CPRO_22970): ribonuclease Y [K18682; EC 3.1.-.-]
- rnjA (CPRO_26580): ribonuclease J 1 [K12574; EC 3.1.-.-]
- pfkA_1 (CPRO_09910): 6-phosphofructokinase isozyme 1 [K00850; EC 2.7.1.11]
- pfkA_2 (CPRO_23860): 6-phosphofructokinase [K00850; EC 2.7.1.11]
- dnaK (CPRO_25780): chaperone protein DnaK [K04043]
- groL (CPRO_20480): 60 kDa chaperonin [K04077; EC 5.6.1.7]
